Glycerol degradation via glycerol kinase pathway in Roseobacter litoralis Och 149

Class: Polyol metabolism. Proteins placed by automatic annotation (unreviewed entries).

Sub-pathway: sn-glycerol 3-phosphate from glycerol
Step 1 of 1: glycerol kinase (EC 2.7.1.30). Genes: glpK (RLO149_c015580, F7ZG13)
  glycerol + ATP = sn-glycerol 3-phosphate + ADP + H(+) [RHEA:21644]
